A KEGG organism pathway
Organism: Pseudomonas lurida (Prokaryotes > Bacteria > other Gammaproteobacteria > Pseudomonas)
The steps and any description are KEGG's general ones. This genome's genes are matched to them by orthology.

[Reactions]
- L-Glutamate => L-Glutamyl 5-phosphate. ATP + L-Glutamate <=> ADP + L-Glutamyl 5-phosphate (R00239, EC 2.7.2.11). Catalysed by glutamate 5-kinase: A7318_21500.
- L-Glutamyl 5-phosphate => L-Glutamate 5-semialdehyde. L-Glutamate 5-semialdehyde + Orthophosphate + NADP+ <=> L-Glutamyl 5-phosphate + NADPH + H+ (R03313, EC 1.2.1.41). Catalysed by glutamate-5-semialdehyde dehydrogenase: A7318_24145.

Name of this pathway: Carbapenem biosynthesis - Pseudomonas lurida
KEGG pathway pfx00332
Class: Metabolism > Biosynthesis of other secondary metabolites
